One subsystem of EMBL GEMs Burkholderia mallei ATCC 23344, a genome-scale metabolic model of Burkholderia mallei ATCC 23344: 3 reactions and 1 gene.
The model file names no subsystems; reactions are grouped by the subsystem or pathway that their identifiers have in BiGG, VMH, KEGG or MetaCyc, so a group may be only a fragment of its pathway.

reaction | equation | compartment | EC | gene rule | PMID
Mannase | H2O + Mannotetraose → D-Mannose + Mannotriose (beta-1,4) | cytosol | - | YP_101889.1 | -
Mannase | H2O + Mannotriose (beta-1,4) → D-Mannose + Mannobiose (beta-1,4) | cytosol | - | YP_101889.1 | -
Mannase | H2O + Mannobiose (beta-1,4) → 2 D-Mannose | cytosol | - | YP_101889.1 | -

Subsystem: Mannan Metabolism